MapMan bin: Protein modification > cysteine disulfide formation > endoplasmic reticulum > thiol-disulfide oxidoreductase (ERO)
Species: Lactuca sativa
Database: MapMan bin assignment (PLAZA 5.0)
Identifier: 18.12.1.1
Parent bin: Protein modification > cysteine disulfide formation > endoplasmic reticulum

Genes assigned to this bin (2):
- Lsat_1_v5_gn_9_103381
- Lsat_1_v5_gn_7_99481
